Entner-Doudoroff pathway in Pistricoccus aurantiacus CBA4606

Genome GCF_007954585.1 (Gammaproteobacteria); 1 of 1 orthologous groups present.

- Eda, 2-keto-3-deoxy-6-phosphogluconate aldolase (COG0800; EC 4.1.2.14): FGL86_RS17650 (WP_147185984.1, 220 aa), FGL86_RS17685 (WP_147185991.1, 205 aa)
